(R)-pantothenate biosynthesis in Pseudodesulfovibrio alkaliphilus

Class: Cofactor biosynthesis. Proteins placed by automatic annotation (unreviewed entries).

Sub-pathway: (R)-pantoate from 3-methyl-2-oxobutanoate
Step 1 of 2: 3-methyl-2-oxobutanoate hydroxymethyltransferase (EC 2.1.2.11). Genes: panB (GKC30_06635, A0A7K1KMI9)
  (6R)-5,10-methylene-5,6,7,8-tetrahydrofolate + 3-methyl-2-oxobutanoate + H2O = 2-dehydropantoate + (6S)-5,6,7,8-tetrahydrofolate [RHEA:11824]

Sub-pathway: beta-alanine from L-aspartate
Step 1 of 1: aspartate 1-decarboxylase (EC 4.1.1.11). Genes: panD (GKC30_13325, A0A7K1KR89)
  L-aspartate + H(+) = beta-alanine + CO2 [RHEA:19497]

Sub-pathway: (R)-pantothenate from (R)-pantoate and beta-alanine
Step 1 of 1: pantoate--beta-alanine ligase (AMP-forming) (EC 6.3.2.1). Genes: panC (GKC30_13320, A0A7K1KR98)
  (R)-pantoate + beta-alanine + ATP = (R)-pantothenate + AMP + diphosphate + H(+) [RHEA:10912]
